Glycolysis in Adhaeribacter radiodurans

Class: Carbohydrate degradation. Proteins placed by automatic annotation (unreviewed entries).

Sub-pathway: D-glyceraldehyde 3-phosphate and glycerone phosphate from D-glucose
Step 2 of 4: glucose-6-phosphate isomerase (EC 5.3.1.9). Genes: pgi (HUW48_02025, A0A7L7L293)
  alpha-D-glucose 6-phosphate = beta-D-fructose 6-phosphate [RHEA:11816]
Step 3 of 4: 6-phosphofructokinase (EC 2.7.1.11). Genes: pfkA (HUW48_17645, A0A7L7LA69)
  beta-D-fructose 6-phosphate + ATP = beta-D-fructose 1,6-bisphosphate + ADP + H(+) [RHEA:16109]
Step 4 of 4: fructose-bisphosphate aldolase (EC 4.1.2.13). Genes: fbaA (HUW48_20695, A0A7L7LBS4)
  beta-D-fructose 1,6-bisphosphate = D-glyceraldehyde 3-phosphate + dihydroxyacetone phosphate [RHEA:14729]

Sub-pathway: D-glyceraldehyde 3-phosphate from glycerone phosphate
Step 1 of 1: triose-phosphate isomerase (EC 5.3.1.1). Genes: tpiA (HUW48_23435, A0A7L7LEG8)
  D-glyceraldehyde 3-phosphate = dihydroxyacetone phosphate [RHEA:18585]

Sub-pathway: pyruvate from D-glyceraldehyde 3-phosphate
Step 2 of 5: phosphoglycerate kinase (EC 2.7.2.3). Genes: pgk (HUW48_15610, A0A7L7L9E9)
  (2R)-3-phosphoglycerate + ATP = (2R)-3-phospho-glyceroyl phosphate + ADP [RHEA:14801]
Step 3 of 5: phosphoglycerate mutase (2,3-diphosphoglycerate-dependent) (EC 5.4.2.11); phosphoglycerate mutase (2,3-diphosphoglycerate-independent) (EC 5.4.2.12). Genes: gpmI (HUW48_24455, A0A7L7LDT8)
  (2R)-2-phosphoglycerate = (2R)-3-phosphoglycerate [RHEA:15901]
Step 4 of 5: phosphopyruvate hydratase (EC 4.2.1.11). Genes: eno (HUW48_20400, A0A7L7LCH4)
  (2R)-2-phosphoglycerate = phosphoenolpyruvate + H2O [RHEA:10164]
Step 5 of 5: pyruvate kinase (EC 2.7.1.40). Genes: pyk (HUW48_19710, A0A7L7LC53)
  pyruvate + ATP = phosphoenolpyruvate + ADP + H(+) [RHEA:18157]
